Organism: Nocardiopsis alborubida. Proteins placed by automatic annotation (unreviewed entries).

Other members. Genes: HGB44_14035 (A0A7X6RQD1)

Pathway: UDP-alpha-D-xylose biosynthesis (nucleotide-sugar biosynthesis) in Nocardiopsis alborubida.
